# Cysteine and methionine metabolism - Arsenophonus endosymbiont of Aphis craccivora
KEGG pathway aed00270
Organism: Arsenophonus endosymbiont of Aphis craccivora (Prokaryotes > Bacteria > Enterobacteria > Arsenophonus)
Projected from a reference pathway through KEGG orthologs, so not all of it need apply to this organism.
Class: Metabolism > Amino acid metabolism

Cysteine and methionine are sulfur-containing amino acids. Cysteine is synthesized from serine through different pathways in different organism groups. In bacteria and plants, cysteine is converted from serine (via acetylserine) by transfer of hydrogen sulfide. In animals, methionine-derived homocysteine is used as sulfur source and its condensation product with serine (cystathionine) is converted to cysteine. Cysteine is metabolized to pyruvate in multiple routes. Methionine is an essential amino acid, which animals cannot synthesize. In bacteria and plants, methionine is synthesized from aspartate. S-Adenosylmethionine (SAM), synthesized from methionine and ATP, is a methyl group donor in many important transfer reactions including DNA methylation for regulation of gene expression. SAM may also be used to regenerate methionine in the methionine salvage pathway.

Cysteine biosynthesis, methionine => cysteine (module M00609, partly present)
(1) L-Methionine => S-Adenosyl-L-methionine. Orthophosphate + Diphosphate + S-Adenosyl-L-methionine <=> ATP + L-Methionine + H2O (R00177, EC 2.5.1.6). Catalysed by S-adenosylmethionine synthetase: metK (E3U36_04805).
(2) S-Adenosyl-L-methionine => S-Adenosyl-L-homocysteine. Reaction R10404. No gene is listed for this step.
(3) S-Adenosyl-L-homocysteine => S-Ribosyl-L-homocysteine. S-Adenosyl-L-homocysteine + H2O <=> S-Ribosyl-L-homocysteine + Adenine (R00194, EC 3.2.2.9). Catalysed by adenosylhomocysteine nucleosidase: mtnN (E3U36_11500).
(4) S-Ribosyl-L-homocysteine => L-Homocysteine. S-Ribosyl-L-homocysteine <=> (S)-4,5-Dihydroxypentane-2,3-dione + L-Homocysteine (R01291, EC 4.4.1.21). Catalysed by S-ribosylhomocysteine lyase: luxS (E3U36_00560).
(5) L-Homocysteine => L-Cystathionine. Reaction R10305. No gene is listed for this step.
(6) L-Cystathionine <=> L-Cysteine. L-Cystathionine + H2O <=> L-Cysteine + Ammonia + 2-Oxobutanoate (R01001, EC 4.4.1.1). Catalysed by cystathionine gamma-lyase: E3U36_05615.

Further reactions
- S-Adenosyl-L-methionine => S-Adenosylmethioninamine. S-Adenosyl-L-methionine + H+ <=> S-Adenosylmethioninamine + CO2 (R00178, EC 4.1.1.50). Catalysed by S-adenosylmethionine decarboxylase: speD (E3U36_07445).
- S-Adenosylmethioninamine => 5'-Methylthioadenosine. S-Adenosylmethioninamine + Putrescine <=> 5'-Methylthioadenosine + Spermidine (R01920, EC 2.5.1.16). Catalysed by spermidine synthase: speE (E3U36_07440).
- 5'-Methylthioadenosine => 5-Methylthio-D-ribose. 5'-Methylthioadenosine + H2O <=> Adenine + 5-Methylthio-D-ribose (R01401, EC 3.2.2.9). Catalysed by adenosylhomocysteine nucleosidase: mtnN.
- 5'-Methylthioadenosine => S-Methyl-5-thio-D-ribose 1-phosphate. 5'-Methylthioadenosine + Orthophosphate <=> Adenine + S-Methyl-5-thio-D-ribose 1-phosphate (R01402, EC 2.4.2.28). Catalysed by purine-nucleoside/S-methyl-5'-thioadenosine phosphorylase / adenosine deaminase: pgeF (E3U36_01915).
- 4-Methylthio-2-oxobutanoic acid => L-Methionine. 4-Methylthio-2-oxobutanoic acid + L-Glutamate <=> L-Methionine + 2-Oxoglutarate (R07396, EC 2.6.1.57). Catalysed by aromatic-amino-acid transaminase: E3U36_05800.
- L-Aspartate => 4-Phospho-L-aspartate. ATP + L-Aspartate <=> ADP + 4-Phospho-L-aspartate (R00480, EC 2.7.2.4). Catalysed by aspartate kinase: lysC (E3U36_05960).
- 4-Phospho-L-aspartate => L-Aspartate 4-semialdehyde. L-Aspartate 4-semialdehyde + Orthophosphate + NADP+ <=> 4-Phospho-L-aspartate + NADPH + H+ (R02291, EC 1.2.1.11). Catalysed by aspartate-semialdehyde dehydrogenase: asd (E3U36_03905).
- L-Homoserine => O-Phospho-L-homoserine. ATP + L-Homoserine <=> ADP + O-Phospho-L-homoserine (R01771, EC 2.7.1.39). Catalysed by homoserine kinase: thrB (E3U36_01610).
- O-Acetyl-L-serine + Hydrogen sulfide => L-Cysteine. O-Acetyl-L-serine + Hydrogen sulfide <=> L-Cysteine + Acetate (R00897, EC 2.5.1.47). Catalysed by cysteine synthase: cysK (E3U36_02925).
- (S)-2-Aminobutanoate => gamma-L-Glutamyl-L-2-aminobutyrate. ATP + L-Glutamate + (S)-2-Aminobutanoate <=> ADP + Orthophosphate + gamma-L-Glutamyl-L-2-aminobutyrate (R10993, EC 6.3.2.2). Catalysed by glutamate---cysteine ligase: E3U36_00555.
- L-Cysteine <=> Pyruvate. L-Cysteine + H2O <=> Hydrogen sulfide + Pyruvate + Ammonia (R00782, EC 4.4.1.1). Catalysed by cystathionine gamma-lyase: E3U36_05615.
- Mercaptopyruvate => Pyruvate. Mercaptopyruvate + Thioredoxin <=> Hydrogen sulfide + Pyruvate + Thioredoxin disulfide (R03105, EC 2.8.1.2). Catalysed by thiosulfate/3-mercaptopyruvate sulfurtransferase: sseA (E3U36_10470).
- L-Cystine => Thiocysteine. L-Cystine + H2O <=> Pyruvate + Ammonia + Thiocysteine (R02408, EC 4.4.1.1). Catalysed by cystathionine gamma-lyase: E3U36_05615.
- L-Serine => Dehydroalanine. L-Serine <=> Dehydroalanine + H2O (R00590, EC 4.3.1.17). Catalysed by L-serine dehydratase: E3U36_09905.
- O-Phospho-L-serine <=> 3-Phosphonooxypyruvate. O-Phospho-L-serine + 2-Oxoglutarate <=> 3-Phosphonooxypyruvate + L-Glutamate (R04173, EC 2.6.1.52). Catalysed by phosphoserine aminotransferase: serC (E3U36_07375).
- O-Phospho-L-serine => L-Cysteine. O-Phospho-L-serine + Hydrogen sulfide <=> L-Cysteine + Orthophosphate (R07274, EC 2.5.1.47). Catalysed by cysteine synthase: cysK.
- L-Methionine S-oxide => L-Methionine. L-Methionine + Thioredoxin disulfide + H2O <=> L-Methionine S-oxide + Thioredoxin (R02025, EC 1.8.4.14). Catalysed by L-methionine (R)-S-oxide reductase: E3U36_06380.
- (2R)-3-Sulfolactate <=> 3-Sulfopyruvate. (2R)-3-Sulfolactate + NAD+ <=> 3-Sulfopyruvate + NADH + H+ (R07136, EC 1.1.1.37). Catalysed by malate dehydrogenase: mdh (E3U36_05285).

Compounds on the reference map, across all species
S-Adenosyl-L-methionine; S-Adenosyl-L-homocysteine; Pyruvate; L-Alanine; L-Aspartate; Glutathione; Sulfate; L-Serine; L-Methionine; Sulfite; L-Cysteine; 2-Oxobutanoate; L-Homocysteine; 5'-Methylthioadenosine; 3-Phospho-D-glycerate; L-Homoserine; Hydrogen sulfide; Methanethiol; L-Aspartate 4-semialdehyde; L-Cystine; L-Cysteate; 3-Sulfino-L-alanine; D-Cysteine; Mercaptopyruvate; O-Acetyl-L-serine; O-Phospho-L-serine; O-Acetyl-L-homoserine; O-Phospho-L-homoserine; O-Succinyl-L-homoserine; S-Adenosylmethioninamine; 4-Methylthio-2-oxobutanoic acid; 1-Aminocyclopropane-1-carboxylate; L-Homocystine; Thiocysteine; Dehydroalanine; L-Cystathionine; (S)-2-Aminobutanoate; L-Methionine S-oxide; 4-Phospho-L-aspartate; 5-Methylthio-D-ribose; N-Formylmethionine; 3-Phosphonooxypyruvate; S-Inosyl-L-homocysteine; S-Ribosyl-L-homocysteine; S-Methyl-5-thio-D-ribose 1-phosphate; S-Methyl-5-thio-D-ribulose 1-phosphate; Nicotianamine; Aminoacyl-L-methionine; S-Glutathionyl-L-cysteine; 3-Sulfinylpyruvate; 3-Sulfopyruvate; 3-Mercaptolactate; S-Sulfo-L-cysteine; Ethylene; 3-(Methylthio)propanoate; Sulfur dioxide; 1-Deoxy-D-xylulose 5-phosphate; HSO3-; (S)-3-Sulfolactate; (2R)-3-Sulfolactate; 1,2-Dihydroxy-5-(methylthio)pent-1-en-3-one; 2,3-Diketo-5-methylthiopentyl-1-phosphate; 2-Hydroxy-3-keto-5-methylthiopentenyl-1-phosphate; N-Acyl-L-homoserine lactone; 5'-S-Methyl-5'-thioinosine; gamma-L-Glutamyl-L-2-aminobutyrate; Ophthalmate; S-Methyl-1-thio-D-xylulose 5-phosphate

Related pathways
- Glycolysis / Gluconeogenesis; Alanine, aspartate and glutamate metabolism; Glycine, serine and threonine metabolism; Valine, leucine and isoleucine biosynthesis; Taurine and hypotaurine metabolism; Glutathione metabolism; Pyruvate metabolism; Propanoate metabolism; Pantothenate and CoA biosynthesis; Terpenoid backbone biosynthesis; Sulfur metabolism
